Amino Acid Metabolism in Thermodesulfobacterium hydrogeniphilum DSM 14290
Subsystem of EMBL GEMs Thermodesulfobacterium hydrogeniphilum DSM 14290, a genome-scale metabolic model of Thermodesulfobacterium hydrogeniphilum DSM 14290. It holds 9 reactions and 4 genes.
The model file names no subsystems; reactions are grouped by the subsystem or pathway that their identifiers have in BiGG, VMH, KEGG or MetaCyc, so a group may be only a fragment of its pathway.

1. Citramalate synthase
   Acetyl-CoA + H2O + Pyruvate => CoA + H+ + Citramalate  (cytosol)
   Genes: WP_038057034.1

2. Citramalate dehydratase
   Citramalate <=> H2O + Citraconate  (cytosol)

3. 3-methylmalate hydratase, EC 4.2.1.35
   H2O + Citraconate <=> D-erythro-3-Methylmalate  (cytosol)

4. 3-methylmalate dehydrogenase, EC 1.1.1
   NAD+ + D-erythro-3-Methylmalate => H+ + NADH + 2-methyl-3-oxosuccinate  (cytosol)

5. 2-methyl-3-oxosuccinate decarboxylation, EC 4.1.1.3
   H+ + 2-methyl-3-oxosuccinate => 2-Oxobutanoate + CO2  (cytosol)
   Genes: none (spontaneous)

6. Ornithine transacetylase, EC 2.3.1.35
   N2-Acetyl-L-ornithine + L-Glutamate <=> N-Acetyl-L-glutamate + Ornithine  (cytosol)
   Genes: WP_038056843.1

7. Phenylacetate-CoA ligase (hydroxyphenylacetate), EC 6.2.1.-
   ATP + CoA + 4-Hydroxyphenylacetate => AMP + Diphosphate + 4 Hydroxyphenylacetyl CoA C29H42N7O18P3S  (cytosol)
   Genes: WP_038057407.1 or WP_038057975.1

8. Phenylacetate-CoA ligase (indoleacetate)
   ATP + CoA + Indole 3 acetate => AMP + Diphosphate + S-2-(indol-3-yl)acetyl-CoA  (cytosol)
   Genes: WP_038057407.1 or WP_038057975.1

9. Phosphoserine:homoserine phosphotransferase
   L-Homoserine + O-Phospho-L-serine => O-Phospho-L-homoserine + L-Serine  (cytosol)